Polypeptide chain elongation in Labilithrix luteola

Class: Protein biosynthesis. Proteins placed by automatic annotation (unreviewed entries).

Other members. Genes: efp (AKJ09_07850, A0A0K1Q694)
